L-lysine biosynthesis via DAP pathway in Corynebacterium uterequi

Class: Amino-acid biosynthesis. Proteins placed by automatic annotation (unreviewed entries).

Sub-pathway: (S)-tetrahydrodipicolinate from L-aspartate
Step 1 of 4: aspartate kinase (EC 2.7.2.4). Genes: lysC (CUTER_00730, A0A0G3HE17)
  L-aspartate + ATP = 4-phospho-L-aspartate + ADP [RHEA:23776]
Step 2 of 4: aspartate-semialdehyde dehydrogenase (EC 1.2.1.11). Genes: asd (CUTER_00735, A0A0G3HA36)
  L-aspartate 4-semialdehyde + phosphate + NADP(+) = 4-phospho-L-aspartate + NADPH + H(+) [RHEA:24284]
Step 3 of 4: 4-hydroxy-tetrahydrodipicolinate synthase (EC 4.3.3.7). Genes: dapA (CUTER_06625, A0A0G3HDC4)
  L-aspartate 4-semialdehyde + pyruvate = (2S,4S)-4-hydroxy-2,3,4,5-tetrahydrodipicolinate + H2O + H(+) [RHEA:34171]
Step 4 of 4: 4-hydroxy-tetrahydrodipicolinate reductase (EC 1.17.1.8). Genes: dapB (CUTER_06635, A0A0G3HD60)
  (S)-2,3,4,5-tetrahydrodipicolinate + NADP(+) + H2O = (2S,4S)-4-hydroxy-2,3,4,5-tetrahydrodipicolinate + NADPH + H(+) [RHEA:35331]
  (S)-2,3,4,5-tetrahydrodipicolinate + NAD(+) + H2O = (2S,4S)-4-hydroxy-2,3,4,5-tetrahydrodipicolinate + NADH + H(+) [RHEA:35323]

Sub-pathway: LL-2,6-diaminopimelate from (S)-tetrahydrodipicolinate (succinylase route)
Step 1 of 3: 2,3,4,5-tetrahydropyridine-2,6-dicarboxylate N-succinyltransferase (EC 2.3.1.117). Genes: dapD (CUTER_04085, A0A0G3HFU0)
  (S)-2,3,4,5-tetrahydrodipicolinate + succinyl-CoA + H2O = (S)-2-succinylamino-6-oxoheptanedioate + CoA [RHEA:17325]

Sub-pathway: DL-2,6-diaminopimelate from LL-2,6-diaminopimelate
Step 1 of 1: diaminopimelate epimerase (EC 5.1.1.7). Genes: dapF (CUTER_06520, A0A0G3HH89)
  (2S,6S)-2,6-diaminopimelate = meso-2,6-diaminopimelate [RHEA:15393]

Sub-pathway: L-lysine from DL-2,6-diaminopimelate
Step 1 of 1: diaminopimelate decarboxylase (EC 4.1.1.20). Genes: lysA (CUTER_04325, A0A0G3HDS8)
  meso-2,6-diaminopimelate + H(+) = L-lysine + CO2 [RHEA:15101]
